A KEGG organism pathway
Organism: Balaenoptera musculus (blue whale) (Eukaryotes > Animals > Mammals > Artiodactyla)
Projected from a reference pathway through KEGG orthologs, so not all of it need apply to this organism.

Reaction sequence 1
(1) UDP-N-acetyl-alpha-D-glucosamine => N-Acetyl-D-mannosamine. UDP-N-acetyl-alpha-D-glucosamine + H2O <=> N-Acetyl-D-mannosamine + UDP (R00414, EC 3.2.1.183). Catalysed by bifunctional UDP-N-acetylglucosamine 2-epimerase / N-acetylmannosamine kinase: GNE (118896500).
(2) N-Acetyl-D-mannosamine => N-Acetyl-D-mannosamine 6-phosphate. ATP + N-Acetyl-D-mannosamine <=> ADP + N-Acetyl-D-mannosamine 6-phosphate (R02705, EC 2.7.1.60). Catalysed by bifunctional UDP-N-acetylglucosamine 2-epimerase / N-acetylmannosamine kinase: GNE.
(3) N-Acetyl-D-mannosamine 6-phosphate <=> N-Acetylneuraminate 9-phosphate. N-Acetylneuraminate 9-phosphate + Orthophosphate <=> N-Acetyl-D-mannosamine 6-phosphate + Phosphoenolpyruvate + H2O (R04435, EC 2.5.1.56, 2.5.1.57). Catalysed by sialic acid synthase: NANS (118897102).
(4) N-Acetylneuraminate 9-phosphate => N-Acetylneuraminate. N-Acetylneuraminate 9-phosphate + H2O <=> N-Acetylneuraminate + Orthophosphate (R01805, EC 3.1.3.29). Catalysed by N-acylneuraminate-9-phosphatase: NANP (118881783), 118891293, 118895698.
(5) N-Acetylneuraminate <=> CMP-N-acetylneuraminate. CTP + N-Acetylneuraminate <=> Diphosphate + CMP-N-acetylneuraminate (R01117, EC 2.7.7.43). Catalysed by N-acylneuraminate/3-deoxy-D-glycero-D-galacto-nononate cytidylyltransferase: CMAS (118902438).
(6) CMP-N-acetylneuraminate => CMP-N-glycoloylneuraminate. CMP-N-acetylneuraminate + 2 Ferrocytochrome b5 + Oxygen + 2 H+ <=> CMP-N-glycoloylneuraminate + 2 Ferricytochrome b5 + H2O (R01115, EC 1.14.18.2). Catalysed by CMP-N-acetylneuraminate monooxygenase: 118903280.

Reaction sequence 2
(1) GDP-mannose => GDP-4-dehydro-6-deoxy-D-mannose. GDP-mannose <=> GDP-4-dehydro-6-deoxy-D-mannose + H2O (R00888, EC 4.2.1.47). Catalysed by GDPmannose 4,6-dehydratase: GMDS (118904188).
(2) GDP-4-dehydro-6-deoxy-D-mannose => GDP-L-fucose. GDP-L-fucose + NADP+ <=> GDP-4-dehydro-6-deoxy-D-mannose + NADPH + H+ (R05692, EC 1.1.1.271). Catalysed by GDP-L-fucose synthase: GFUS (118883830).

Further reactions
* UDP-glucose => UDP-glucuronate. UDP-glucose + H2O + 2 NAD+ <=> UDP-glucuronate + 2 NADH + 2 H+ (R00286, EC 1.1.1.22). Catalysed by UDPglucose 6-dehydrogenase: UGDH (118895407).
* dTDP-glucose => dTDP-4-oxo-6-deoxy-D-glucose. dTDP-glucose <=> dTDP-4-oxo-6-deoxy-D-glucose + H2O (R06513, EC 4.2.1.46). Catalysed by dTDP-glucose 4,6-dehydratase: TGDS (118884334).
* D-Mannose 6-phosphate => 3-Deoxy-D-glycero-D-galacto-non-2-ulopyranosonate 9-phosphate. Phosphoenolpyruvate + D-Mannose 6-phosphate + H2O <=> 3-Deoxy-D-glycero-D-galacto-non-2-ulopyranosonate 9-phosphate + Orthophosphate (R11439, EC 2.5.1.132). Catalysed by sialic acid synthase: NANS.
* 3-Deoxy-D-glycero-D-galacto-non-2-ulopyranosonate => CMP-3-deoxy-D-glycero-D-galacto-non-2-ulopyranosonate. CTP + 3-Deoxy-D-glycero-D-galacto-non-2-ulopyranosonate <=> Diphosphate + CMP-3-deoxy-D-glycero-D-galacto-non-2-ulopyranosonate (R11441, EC 2.7.7.92). Catalysed by N-acylneuraminate/3-deoxy-D-glycero-D-galacto-nononate cytidylyltransferase: CMAS.
* D-Mannose 1-phosphate <=> GDP-mannose. GTP + D-Mannose 1-phosphate <=> Diphosphate + GDP-mannose (R00885, EC 2.7.7.13). Catalysed by mannose-1-phosphate guanylyltransferase: GMPPA (118898399), GMPPB (118903752).
* Ferrocytochrome b5 + N-Acetylneuraminate => Ferricytochrome b5 + N-Glycoloyl-neuraminate. N-Acetylneuraminate + 2 Ferrocytochrome b5 + Oxygen + 2 H+ <=> N-Glycoloyl-neuraminate + 2 Ferricytochrome b5 + H2O (R01803, EC 1.14.18.2). Catalysed by CMP-N-acetylneuraminate monooxygenase: 118903280.
* N-Glycoloyl-neuraminate <=> CMP-N-glycoloylneuraminate. CTP + N-Glycoloyl-neuraminate <=> Diphosphate + CMP-N-glycoloylneuraminate (R04215, EC 2.7.7.43). Catalysed by N-acylneuraminate/3-deoxy-D-glycero-D-galacto-nononate cytidylyltransferase: CMAS.
* Ferricytochrome b5 => Ferrocytochrome b5. NADH + 2 Ferricytochrome b5 <=> NAD+ + 2 Ferrocytochrome b5 + H+ (R00100, EC 1.6.2.2). Catalysed by cytochrome-b5 reductase: 118899533, 118901815, 118904930, 118905188, 118905259, CYB5R5 (118906660).
* N-Acetylneuraminate => N-Acetyl-D-mannosamine. N-Acetylneuraminate <=> N-Acetyl-D-mannosamine + Pyruvate (R01811, EC 4.1.3.3). Catalysed by N-acetylneuraminate lyase: NPL (118894382).
* D-Glucose 1-phosphate <=> UDP-glucose. UTP + D-Glucose 1-phosphate <=> Diphosphate + UDP-glucose (R00289, EC 2.7.7.9). Catalysed by UTP--glucose-1-phosphate uridylyltransferase: 118895777, UGP2 (118905928).
* N-Acetyl-alpha-D-glucosamine 1-phosphate => UDP-N-acetyl-alpha-D-glucosamine. UTP + N-Acetyl-alpha-D-glucosamine 1-phosphate <=> Diphosphate + UDP-N-acetyl-alpha-D-glucosamine (R00416, EC 2.7.7.23). Catalysed by UDP-N-acetylglucosamine/UDP-N-acetylgalactosamine diphosphorylase: UAP1L1 (118896700), UAP1 (118897561).

Name of this pathway: O-Antigen nucleotide sugar biosynthesis - Balaenoptera musculus (blue whale)
KEGG pathway bmus00541
Class: Metabolism > Glycan biosynthesis and metabolism

Modules complete in this genome
* CMP-Neu5Ac/Neu5Gc biosynthesis, animals, UDP-GlcNAc => CMP-Neu5Ac => CMP-Neu5Gc (M00955)
* GDP-L-Fuc biosynthesis, GDP-Man => GDP-L-Fuc (M01016)
